A KEGG organism pathway
Organism: Primulina tabacum (Eukaryotes > Plants > Eudicots > African violet family)
Derived from the reference map by orthology, which does not show that the pathway is active here.
Only part of this genome's gene assignments is listed here.

[Genes]
* 142506020: rac-like GTP-binding protein 5 [K04392]
* 142521767: rac-like GTP-binding protein ARAC1 [K04392]
* 142522472: rac-like GTP-binding protein RAC13 [K04392]
* 142524672: rac-like GTP-binding protein ARAC6 [K04392]
* 142531160: rac-like GTP-binding protein 5 [K04392]
* 142533096: rac-like GTP-binding protein 5 isoform X1 [K04392]
* 142534517: rac-like GTP-binding protein ARAC6 [K04392]
* 142534990: rac-like GTP-binding protein ARAC6 [K04392]
* 142536855: rac-like GTP-binding protein ARAC1 [K04392]
* 142539806: rac-like GTP-binding protein ARAC3 [K04392]
* 142540847: rac-like GTP-binding protein 3 [K04392]
* 142541334: rac-like GTP-binding protein 5 [K04392]
* 142545605: rac-like GTP-binding protein ARAC7 [K04392]
* 142546839: rac-like GTP-binding protein 5 [K04392]
* 142549531: rac-like GTP-binding protein RHO1 [K04392]
* 142551973: rac-like GTP-binding protein ARAC7 [K04392]
* 142554196: rac-like GTP-binding protein ARAC3 [K04392]
* 142530336: integrin-linked kinase [K06272; EC 2.7.11.1]
* 142539902: serine/threonine-protein kinase mTOR [K07203; EC 2.7.11.1]

The pathway described above: Integrin signaling - Primulina tabacum
KEGG pathway ptab04518
